A KEGG organism pathway
Organism: Jeotgalicoccus sp. ATCC 8456 (Prokaryotes > Bacteria > Bacilli > Jeotgalicoccus)
The steps and any description are KEGG's general ones. This genome's genes are matched to them by orthology.

## Reaction sequence 1
(1) D-Fructose 6-phosphate + D-Glyceraldehyde 3-phosphate <=> D-Erythrose 4-phosphate + D-Xylulose 5-phosphate (R01067, EC 2.2.1.1). Catalysed by transketolase: tkt (JEM45_02995).
(2) D-Erythrose 4-phosphate + D-Fructose 6-phosphate <=> Sedoheptulose 7-phosphate + D-Glyceraldehyde 3-phosphate. Sedoheptulose 7-phosphate + D-Glyceraldehyde 3-phosphate <=> D-Erythrose 4-phosphate + D-Fructose 6-phosphate (R08575, EC 2.2.1.2). Catalysed by transaldolase: fsa (JEM45_09560).
(3) Sedoheptulose 7-phosphate + D-Glyceraldehyde 3-phosphate <=> D-Ribose 5-phosphate + D-Xylulose 5-phosphate (R01641, EC 2.2.1.1). Catalysed by transketolase: tkt.
(4) D-Xylulose 5-phosphate <=> D-Ribulose 5-phosphate. D-Ribulose 5-phosphate <=> D-Xylulose 5-phosphate (R01529, EC 5.1.3.1). Catalysed by ribulose-phosphate 3-epimerase: rpe (JEM45_03805).
(5) D-Ribulose 5-phosphate <=> D-Ribose 5-phosphate. D-Ribose 5-phosphate <=> D-Ribulose 5-phosphate (R01056, EC 5.3.1.6). Catalysed by ribose 5-phosphate isomerase B: rpiB (JEM45_09600).

## Further reactions
- D-Fructose 6-phosphate => D-Fructose 1,6-bisphosphate. ATP + D-Fructose 6-phosphate <=> ADP + D-Fructose 1,6-bisphosphate (R00756, EC 2.7.1.11). Catalysed by 6-phosphofructokinase 1: pfkA (JEM45_01065).
- D-Fructose 1,6-bisphosphate <=> D-Glyceraldehyde 3-phosphate. D-Fructose 1,6-bisphosphate <=> Glycerone phosphate + D-Glyceraldehyde 3-phosphate (R01068, EC 4.1.2.13). Catalysed by fructose-bisphosphate aldolase, class I: JEM45_10065.
- D-Ribose 5-phosphate <=> 5-Phospho-alpha-D-ribose 1-diphosphate. ATP + D-Ribose 5-phosphate <=> AMP + 5-Phospho-alpha-D-ribose 1-diphosphate (R01049, EC 2.7.6.1). Catalysed by ribose-phosphate pyrophosphokinase: JEM45_08575.
- D-Fructose 1,6-bisphosphate => D-Fructose 6-phosphate. D-Fructose 1,6-bisphosphate + H2O <=> D-Fructose 6-phosphate + Orthophosphate (R00762, EC 3.1.3.11). Catalysed by fructose-1,6-bisphosphatase III: JEM45_06795.
- D-Gluconic acid => 2-Keto-D-gluconic acid. D-Gluconic acid + FAD <=> 2-Keto-D-gluconic acid + FADH2 (R01741, EC 1.1.99.3). Catalysed by gluconate 2-dehydrogenase alpha chain: JEM45_04535, JEM45_08090; gluconate 2-dehydrogenase gamma chain: JEM45_04540, JEM45_08085.
- D-Ribose <=> D-Ribose 5-phosphate. ATP + D-Ribose <=> ADP + D-Ribose 5-phosphate (R01051, EC 2.7.1.15). Catalysed by ribokinase: rbsK (JEM45_10110).
- alpha-D-Ribose 1-phosphate <=> D-Ribose 5-phosphate (R01057, EC 5.4.2.7). Catalysed by phosphopentomutase: deoB (JEM45_02065).
- 2-Deoxy-D-ribose 1-phosphate <=> 2-Deoxy-D-ribose 5-phosphate (R02749, EC 5.4.2.7). Catalysed by phosphopentomutase: deoB.
- 2-Deoxy-D-ribose 5-phosphate <=> D-Glyceraldehyde 3-phosphate. 2-Deoxy-D-ribose 5-phosphate <=> D-Glyceraldehyde 3-phosphate + Acetaldehyde (R01066, EC 4.1.2.4). Catalysed by deoxyribose-phosphate aldolase: deoC (JEM45_02495).
- Deoxyribose <=> 2-Deoxy-D-ribose 5-phosphate. 2-Deoxy-D-ribose 5-phosphate + ADP <=> Deoxyribose + ATP (R02750, EC 2.7.1.15). Catalysed by ribokinase: rbsK.

Name of this pathway: Pentose phosphate pathway - Jeotgalicoccus sp. ATCC 8456
KEGG pathway jea00030
Class: Metabolism > Carbohydrate metabolism

## Modules complete in this genome
- PRPP biosynthesis, ribose-5P => PRPP (M00005)
- Pentose phosphate pathway, non-oxidative phase, fructose-6P => ribose-5P (M00007)
